Pathway: Biosynthesis of various antibiotics - Shouchella lehensis
KEGG pathway ble00998
Organism: Shouchella lehensis (Prokaryotes > Bacteria > Bacilli > Shouchella)
Projected from a reference pathway through KEGG orthologs, so not all of it need apply to this organism.
Class: Metabolism > Biosynthesis of other secondary metabolites

Reactions:
Anthraniloyl-CoA => 2-Methylquinolin-4-ol. Anthraniloyl-CoA + 2 Malonyl-CoA <=> 2-Methylquinolin-4-ol + 3 CO2 + 3 CoA (R12049, EC 2.3.1.-). Catalysed by acyl carrier protein: BleG1_2288.
Kanosamine 6-phosphate => Kanosamine. Kanosamine 6-phosphate + H2O <=> Kanosamine + Orthophosphate (R10547, EC 3.1.3.92). Catalysed by kanosamine-6-phosphate phosphatase: BleG1_0348.
